Rhizophagus_irregularis_DAOM_181602=DAOM_197198_GEM (pwendering/RhiirGEM): Pseudoreaction
Organism: Rhizophagus irregularis DAOM 181602=DAOM 197198
199 reactions.

- 0.0299927 l_glutamine + 0.0301976 l_phenylalanine + 0.0615074 l_valine + 0.0872772 l_alanine + 0.0594285 l_glutamate + 0.100069 glycine + 0.0142616 l_cysteine + 0.0519543 l_aspartate + 0.0158921 l_methionine + 0.0530976 l_asparagine + 0.0151788 l_histidine + 0.0672023 l_isoleucine + 0.0326309 l_arginine + 0.0610394 l_threonine + 0.0479445 l_proline + 0.0670137 l_lysine + 0.0826687 l_leucine + 0.00584367 l_tryptophan + 0.0896812 l_serine + 0.0243996 l_tyrosine → 0.99728 h2o + protein in the cytoplasm. protein biosynthesis, no gene assigned. generated using BOFdat; protein content 0.106 g/gDW
- 0.0360022 datp + 0.0148088 dctp + 0.0130028 dgtp + 0.0370729 dttp → dna + 0.100887 ppi in the nucleus. dna synthesis n0, no gene assigned. BOFdat DNA content 0.03 (default)
- 0.02 k_plus + 0.03615 sulfate + 0.165 ca 2 plus + 0.001 cu 2 plus + 0.012 fe2 plus + 0.06201 fe 3 plus + 0.09918 cl_minus + 0.05885 co 2 plus + 0.125 mg 2 plus + 0.05425 zn 2 plus + 0.0009 mn 2 plus → minerals in the cytoplasm. minerals, no gene assigned.
- 0.219826 atp + 0.107512 ctp + 0.212998 utp + 0.102407 gtp → 0.642742 ppi + rna in the nucleus. rna synthesis n0, no gene assigned. BOFdat RNA content 0.205 (default)
- tag 16 1 16 1 16 1 → triglyceride + 3 c16 1d11 chain in the endoplasmic reticulum. slime tag 16 1 16 1 16 1 r0, no gene assigned.
- 0.00211257 1 phosphatidyl myo inositol [cytoplasm] + 0.0269352 1 2 diacyl sn glycerol [endoplasmic reticulum] + 0.00492932 phosphatidylethanolamine [endoplasmic reticulum] + 0.00176047 phosphatidylserine [endoplasmic reticulum] + 0.00721794 24_ethylcholesterol [endoplasmic reticulum] + 0.000123233 lanosterol [endoplasmic reticulum] + 0.00158442 cholesterol [endoplasmic reticulum] + 0.00211257 5 7 24 28 ergostatrienol [endoplasmic reticulum] + 0.0172526 24_methylcholesterol [endoplasmic reticulum] + 0.000528142 phosphatidylglycerol [mitochondrion] + 0.0144359 phosphatidylcholine [endoplasmic reticulum] + 0.000176047 2_lysophosphatidylcholine [endoplasmic reticulum] + 1.72209 triglyceride [endoplasmic reticulum] + 0.00123233 24 ethylcholesta 5 22 dienol [endoplasmic reticulum] + 0.000880236 glucosylceramide [Golgi] → generic lipid backbone [endoplasmic reticulum]. collect lipid backbones r0, no gene assigned.
- generic acyl chain + generic lipid backbone → lipid in the endoplasmic reticulum. lipid biosynthesis r0, no gene assigned.
- 0.0278434 c16 0 chain + 0.0262049 c16 1d11 chain + 0.0005757 c18 0 chain + 0.0045076 c18 1d11 chain + 0.000286 c18 2 chain + 9.92e-05 c20 1 chain + 0.0001005 c20 3 chain + 0.0002546 c20 5 chain → generic acyl chain in the endoplasmic reticulum. collect acyl chains r0, no gene assigned.
- tag 16 1 16 1 16 0 → triglyceride + c16 0 chain + 2 c16 1d11 chain in the endoplasmic reticulum. slime tag 16 1 16 1 16 0 r0, no gene assigned.
- tag 16 1 16 0 16 0 → triglyceride + 2 c16 0 chain + c16 1d11 chain in the endoplasmic reticulum. slime tag 16 1 16 0 16 0 r0, no gene assigned.
- tag 16 1 16 1 18 3 → triglyceride + 2 c16 1d11 chain + c18 3 chain in the endoplasmic reticulum. slime tag 16 1 16 1 18 3 r0, no gene assigned.
- tag 16 1 16 1 18 2 → triglyceride + 2 c16 1d11 chain + c18 2 chain in the endoplasmic reticulum. slime tag 16 1 16 1 18 2 r0, no gene assigned.
- tag 16 1 16 0 18 3 → triglyceride + c16 0 chain + c16 1d11 chain + c18 3 chain in the endoplasmic reticulum. slime tag 16 1 16 0 18 3 r0, no gene assigned.
- tag 16 1 16 1 18 1 → triglyceride + 2 c16 1d11 chain + c18 1d11 chain in the endoplasmic reticulum. slime tag 16 1 16 1 18 1 r0, no gene assigned.
- tag 16 1 16 0 18 1 → triglyceride + c16 0 chain + c16 1d11 chain + c18 1d11 chain in the endoplasmic reticulum. slime tag 16 1 16 0 18 1 r0, no gene assigned.
- tag 16 1 16 0 18 0 → triglyceride + c16 0 chain + c16 1d11 chain + c18 0 chain in the endoplasmic reticulum. slime tag 16 1 16 0 18 0 r0, no gene assigned.
- tag 16 0 16 0 18 1 → triglyceride + 2 c16 0 chain + c18 1d11 chain in the endoplasmic reticulum. slime tag 16 0 16 0 18 1 r0, no gene assigned.
- tag 16 1 16 1 20 5 → triglyceride + 2 c16 1d11 chain + c20 5 chain in the endoplasmic reticulum. slime tag 16 1 16 1 20 5 r0, no gene assigned.
- tag 16 1 16 1 20 4 → triglyceride + 2 c16 1d11 chain + c20 4 chain in the endoplasmic reticulum. slime tag 16 1 16 1 20 4 r0, no gene assigned.
- tag 16 1 16 1 20 3 → triglyceride + 2 c16 1d11 chain + c20 3 chain in the endoplasmic reticulum. slime tag 16 1 16 1 20 3 r0, no gene assigned.
- tag 16 1 16 0 20 3 → triglyceride + c16 0 chain + c16 1d11 chain + c20 3 chain in the endoplasmic reticulum. slime tag 16 1 16 0 20 3 r0, no gene assigned.
- tag 16 1 18 1 18 1 → triglyceride + c16 1d11 chain + 2 c18 1d11 chain in the endoplasmic reticulum. slime tag 16 1 18 1 18 1 r0, no gene assigned.
- tag 16 1 18 0 18 1 → triglyceride + c16 1d11 chain + c18 0 chain + c18 1d11 chain in the endoplasmic reticulum. slime tag 16 1 18 0 18 1 r0, no gene assigned.
- tag 16 0 18 1 18 1 → triglyceride + c16 0 chain + 2 c18 1d11 chain in the endoplasmic reticulum. slime tag 16 0 18 1 18 1 r0, no gene assigned.
- tag 16 1 18 3 20 5 → triglyceride + c16 1d11 chain + c18 3 chain + c20 5 chain in the endoplasmic reticulum. slime tag 16 1 18 3 20 5 r0, no gene assigned.
- tag 16 1 18 3 20 4 → triglyceride + c16 1d11 chain + c18 3 chain + c20 4 chain in the endoplasmic reticulum. slime tag 16 1 18 3 20 4 r0, no gene assigned.
- tag 16 1 18 1 20 4 → triglyceride + c16 1d11 chain + c18 1d11 chain + c20 4 chain in the endoplasmic reticulum. slime tag 16 1 18 1 20 4 r0, no gene assigned.
- tag 16 1 18 1 20 3 → triglyceride + c16 1d11 chain + c18 1d11 chain + c20 3 chain in the endoplasmic reticulum. slime tag 16 1 18 1 20 3 r0, no gene assigned.
- tag 16 1 18 0 20 3 → triglyceride + c16 0 chain + c16 1d11 chain + c20 3 chain in the endoplasmic reticulum. slime tag 16 1 18 0 20 3 r0, no gene assigned.
- tag 16 0 18 1 20 3 → triglyceride + c16 0 chain + c18 1d11 chain + c20 3 chain in the endoplasmic reticulum. slime tag 16 0 18 1 20 3 r0, no gene assigned.
- tag 16 1 16 1 22 1 → triglyceride + 2 c16 1d11 chain + c22 1 chain in the endoplasmic reticulum. slime tag 16 1 16 1 22 1 r0, no gene assigned.
- tag 16 0 16 1 22 1 → triglyceride + c16 0 chain + c16 1d11 chain + c22 1 chain in the endoplasmic reticulum. slime tag 16 0 16 1 22 1 r0, no gene assigned.
- tag 16 1 20 4 20 5 → triglyceride + c16 1d11 chain + c20 4 chain + c20 5 chain in the endoplasmic reticulum. slime tag 16 1 20 4 20 5 r0, no gene assigned.
- tag 16 1 20 5 20 3 → triglyceride + c16 1d11 chain + c20 3 chain + c20 5 chain in the endoplasmic reticulum. slime tag 16 1 20 5 20 3 r0, no gene assigned.
- tag 16 0 20 5 20 4 → triglyceride + c16 0 chain + c20 4 chain + c20 5 chain in the endoplasmic reticulum. slime tag 16 0 20 5 20 4 r0, no gene assigned.
- tag 16 1 20 3 20 3 → triglyceride + c16 1d11 chain + 2 c20 3 chain in the endoplasmic reticulum. slime tag 16 1 20 3 20 3 r0, no gene assigned.
- tag 16 1 16 1 24 1 → triglyceride + 2 c16 1d11 chain + c24 1 chain in the endoplasmic reticulum. slime tag 16 1 16 1 24 1 r0, no gene assigned.
- tag 16 0 16 1 24 1 → triglyceride + c16 0 chain + c16 1d11 chain + c24 1 chain in the endoplasmic reticulum. slime tag 16 0 16 1 24 1 r0, no gene assigned.
- tag 16 0 16 0 24 1 → triglyceride + 2 c16 0 chain + c24 1 chain in the endoplasmic reticulum. slime tag 16 0 16 0 24 1 r0, no gene assigned.
- tag 16 1 18 1 24 1 → triglyceride + c16 1d11 chain + c18 1d11 chain + c24 1 chain in the endoplasmic reticulum. slime tag 16 1 18 1 24 1 r0, no gene assigned.
- dag 16 1 16 1 → 1 2 diacyl sn glycerol + 2 c16 1d11 chain in the endoplasmic reticulum. slime dag 16 1 16 1 r0, no gene assigned.
- dag 16 1 16 0 → 1 2 diacyl sn glycerol + c16 0 chain + c16 1d11 chain in the endoplasmic reticulum. slime dag 16 1 16 0 r0, no gene assigned.
- dag 16 0 16 0 → 1 2 diacyl sn glycerol + 2 c16 0 chain in the endoplasmic reticulum. slime dag 16 0 16 0 r0, no gene assigned.
- dag 16 1 18 3 → 1 2 diacyl sn glycerol + c16 1d11 chain + c18 3 chain in the endoplasmic reticulum. slime dag 16 1 18 3 r0, no gene assigned.
- dag 16 1 18 2 → 1 2 diacyl sn glycerol + c16 1d11 chain + c18 2 chain in the endoplasmic reticulum. slime dag 16 1 18 2 r0, no gene assigned.
- dag 16 1 18 1 → 1 2 diacyl sn glycerol + c16 1d11 chain + c18 1d11 chain in the endoplasmic reticulum. slime dag 16 1 18 1 r0, no gene assigned.
- dag 16 1 18 0 → 1 2 diacyl sn glycerol + c16 1d11 chain + c18 0 chain in the endoplasmic reticulum. slime dag 16 1 18 0 r0, no gene assigned.
- dag 16 0 18 3 → 1 2 diacyl sn glycerol + c16 0 chain + c18 3 chain in the endoplasmic reticulum. slime dag 16 0 18 3 r0, no gene assigned.
- dag 16 0 18 2 → 1 2 diacyl sn glycerol + c16 0 chain + c18 2 chain in the endoplasmic reticulum. slime dag 16 0 18 2 r0, no gene assigned.
- dag 16 0 18 1 → 1 2 diacyl sn glycerol + c16 0 chain + c18 1d11 chain in the endoplasmic reticulum. slime dag 16 0 18 1 r0, no gene assigned.
- dag 16 1 20 5 → 1 2 diacyl sn glycerol + c16 1d11 chain + c20 5 chain in the endoplasmic reticulum. slime dag 16 1 20 5 r0, no gene assigned.
- dag 16 1 20 4 → 1 2 diacyl sn glycerol + c16 1d11 chain + c20 4 chain in the endoplasmic reticulum. slime dag 16 1 20 4 r0, no gene assigned.
- dag 16 0 20 5 → 1 2 diacyl sn glycerol + c16 0 chain + c20 5 chain in the endoplasmic reticulum. slime dag 16 0 20 5 r0, no gene assigned.
- dag 18 3 18 3 → 1 2 diacyl sn glycerol + 2 c18 3 chain in the endoplasmic reticulum. slime dag 18 3 18 3 r0, no gene assigned.
- dag 18 3 18 2 → 1 2 diacyl sn glycerol + c18 2 chain + c18 3 chain in the endoplasmic reticulum. slime dag 18 3 18 2 r0, no gene assigned.
- dag 18 3 18 1 → 1 2 diacyl sn glycerol + c18 1d11 chain + c18 3 chain in the endoplasmic reticulum. slime dag 18 3 18 1 r0, no gene assigned.
- dag 18 2 18 2 → 1 2 diacyl sn glycerol + 2 c18 2 chain in the endoplasmic reticulum. slime dag 18 2 18 2 r0, no gene assigned.
- dag 16 1 20 3 → 1 2 diacyl sn glycerol + c16 1d11 chain + c20 3 chain in the endoplasmic reticulum. slime dag 16 1 20 3 r0, no gene assigned.
- dag 16 0 20 4 → 1 2 diacyl sn glycerol + c16 0 chain + c20 4 chain in the endoplasmic reticulum. slime dag 16 0 20 4 r0, no gene assigned.
- dag 16 0 20 3 → 1 2 diacyl sn glycerol + c16 0 chain + c20 3 chain in the endoplasmic reticulum. slime dag 16 0 20 3 r0, no gene assigned.
- dag 18 0 18 3 → 1 2 diacyl sn glycerol + c18 0 chain + c18 3 chain in the endoplasmic reticulum. slime dag 18 0 18 3 r0, no gene assigned.
- dag 18 0 18 2 → 1 2 diacyl sn glycerol + c18 0 chain + c18 2 chain in the endoplasmic reticulum. slime dag 18 0 18 2 r0, no gene assigned.
- dag 18 0 18 1 → 1 2 diacyl sn glycerol + c18 0 chain + c18 1d11 chain in the endoplasmic reticulum. slime dag 18 0 18 1 r0, no gene assigned.
- dag 18 1 18 2 → 1 2 diacyl sn glycerol + c18 1d11 chain + c18 2 chain in the endoplasmic reticulum. slime dag 18 1 18 2 r0, no gene assigned.
- dag 18 1 18 1 → 1 2 diacyl sn glycerol + 2 c18 1d11 chain in the endoplasmic reticulum. slime dag 18 1 18 1 r0, no gene assigned.
- dag 18 1 20 5 → 1 2 diacyl sn glycerol + c18 1d11 chain + c20 5 chain in the endoplasmic reticulum. slime dag 18 1 20 5 r0, no gene assigned.
- dag 18 1 20 4 → 1 2 diacyl sn glycerol + c18 1d11 chain + c20 4 chain in the endoplasmic reticulum. slime dag 18 1 20 4 r0, no gene assigned.
- dag 18 1 20 3 → 1 2 diacyl sn glycerol + c18 1d11 chain + c20 3 chain in the endoplasmic reticulum. slime dag 18 1 20 3 r0, no gene assigned.
- dag 20 5 20 4 → 1 2 diacyl sn glycerol + c20 4 chain + c20 5 chain in the endoplasmic reticulum. slime dag 20 5 20 4 r0, no gene assigned.
- dag 20 5 20 3 → 1 2 diacyl sn glycerol + c20 3 chain + c20 5 chain in the endoplasmic reticulum. slime dag 20 5 20 3 r0, no gene assigned.
- dag 20 4 20 3 → 1 2 diacyl sn glycerol + c20 3 chain + c20 4 chain in the endoplasmic reticulum. slime dag 20 4 20 3 r0, no gene assigned.
- dag 20 3 20 3 → 1 2 diacyl sn glycerol + 2 c20 3 chain in the endoplasmic reticulum. slime dag 20 3 20 3 r0, no gene assigned.
- dag 24 1 16 1 → 1 2 diacyl sn glycerol + c16 1d11 chain + c24 1 chain in the endoplasmic reticulum. slime dag 24 1 16 1 r0, no gene assigned.
- dag 24 1 16 0 → 1 2 diacyl sn glycerol + c16 0 chain + c24 1 chain in the endoplasmic reticulum. slime dag 24 1 16 0 r0, no gene assigned.
- dag 24 1 18 1 → 1 2 diacyl sn glycerol + c18 1d11 chain + c24 1 chain in the endoplasmic reticulum. slime dag 24 1 18 1 r0, no gene assigned.
- dag 24 1 20 4 → 1 2 diacyl sn glycerol + c20 4 chain + c24 1 chain in the endoplasmic reticulum. slime dag 24 1 20 4 r0, no gene assigned.
- dag 24 1 20 3 → 1 2 diacyl sn glycerol + c20 3 chain + c24 1 chain in the endoplasmic reticulum. slime dag 24 1 20 3 r0, no gene assigned.
- pc 16 0 16 1 → phosphatidylcholine + c16 0 chain + c16 1d11 chain in the endoplasmic reticulum. slime pc 16 0 16 1 r0, no gene assigned.
- pc 16 1 16 1 → phosphatidylcholine + 2 c16 1d11 chain in the endoplasmic reticulum. slime pc 16 1 16 1 r0, no gene assigned.
- pc 16 1 18 3 → phosphatidylcholine + c16 1d11 chain + c18 3 chain in the endoplasmic reticulum. slime pc 16 1 18 3 r0, no gene assigned.
- pc 16 1 18 2 → phosphatidylcholine + c16 1d11 chain + c18 2 chain in the endoplasmic reticulum. slime pc 16 1 18 2 r0, no gene assigned.
- pc 16 1 18 1 → phosphatidylcholine + c16 1d11 chain + c18 1d11 chain in the endoplasmic reticulum. slime pc 16 1 18 1 r0, no gene assigned.
- pc 16 1 18 0 → phosphatidylcholine + c16 1d11 chain + c18 0 chain in the endoplasmic reticulum. slime pc 16 1 18 0 r0, no gene assigned.
- pc 16 0 18 1 → phosphatidylcholine + c16 0 chain + c18 1d11 chain in the endoplasmic reticulum. slime pc 16 0 18 1 r0, no gene assigned.
- pc 16 1 20 5 → phosphatidylcholine + c16 1d11 chain + c20 5 chain in the endoplasmic reticulum. slime pc 16 1 20 5 r0, no gene assigned.
- pc 16 1 20 4 → phosphatidylcholine + c16 1d11 chain + c20 4 chain in the endoplasmic reticulum. slime pc 16 1 20 4 r0, no gene assigned.
- pc 16 0 20 5 → phosphatidylcholine + c16 0 chain + c20 5 chain in the endoplasmic reticulum. slime pc 16 0 20 5 r0, no gene assigned.
- pc 16 1 20 3 → phosphatidylcholine + c16 1d11 chain + c20 3 chain in the endoplasmic reticulum. slime pc 16 1 20 3 r0, no gene assigned.
- pc 16 0 20 3 → phosphatidylcholine + c16 0 chain + c20 3 chain in the endoplasmic reticulum. slime pc 16 0 20 3 r0, no gene assigned.
- pc 18 1 18 1 → phosphatidylcholine + 2 c18 1d11 chain in the endoplasmic reticulum. slime pc 18 1 18 1 r0, no gene assigned.
- pc 18 1 20 5 → phosphatidylcholine + c18 1d11 chain + c20 5 chain in the endoplasmic reticulum. slime pc 18 1 20 5 r0, no gene assigned.
- pc 18 1 20 4 → phosphatidylcholine + c18 1d11 chain + c20 4 chain in the endoplasmic reticulum. slime pc 18 1 20 4 r0, no gene assigned.
- pc 18 1 20 3 → phosphatidylcholine + c18 1d11 chain + c20 3 chain in the endoplasmic reticulum. slime pc 18 1 20 3 r0, no gene assigned.
- pc 20 5 20 5 → phosphatidylcholine + 2 c20 5 chain in the endoplasmic reticulum. slime pc 20 5 20 5 r0, no gene assigned.
- pc 20 5 20 4 → phosphatidylcholine + c20 4 chain + c20 5 chain in the endoplasmic reticulum. slime pc 20 5 20 4 r0, no gene assigned.
- pc 20 5 20 3 → phosphatidylcholine + c20 3 chain + c20 5 chain in the endoplasmic reticulum. slime pc 20 5 20 3 r0, no gene assigned.
- pc 20 4 20 4 → phosphatidylcholine + 2 c20 4 chain in the endoplasmic reticulum. slime pc 20 4 20 4 r0, no gene assigned.
- pc 20 4 20 3 → phosphatidylcholine + c20 3 chain + c20 4 chain in the endoplasmic reticulum. slime pc 20 4 20 3 r0, no gene assigned.
- pc 20 3 20 3 → phosphatidylcholine + 2 c20 3 chain in the endoplasmic reticulum. slime pc 20 3 20 3 r0, no gene assigned.
- pc 24 1 16 1 → phosphatidylcholine + c16 1d11 chain + c24 1 chain in the endoplasmic reticulum. slime pc 24 1 16 1 r0, no gene assigned.
- pc 24 1 18 1 → phosphatidylcholine + c18 1d11 chain + c24 1 chain in the endoplasmic reticulum. slime pc 24 1 18 1 r0, no gene assigned.
- pc 24 1 20 5 → phosphatidylcholine + c20 5 chain + c24 1 chain in the endoplasmic reticulum. slime pc 24 1 20 5 r0, no gene assigned.
- pc 24 1 20 4 → phosphatidylcholine + c20 4 chain + c24 1 chain in the endoplasmic reticulum. slime pc 24 1 20 4 r0, no gene assigned.
- pc 24 1 20 3 → phosphatidylcholine + c20 3 chain + c24 1 chain in the endoplasmic reticulum. slime pc 24 1 20 3 r0, no gene assigned.
- lpc 16 1 → 2_lysophosphatidylcholine + c16 1d11 chain in the endoplasmic reticulum. slime lpc 16 1 r0, no gene assigned.
- lpc 16 0 → 2_lysophosphatidylcholine + c16 0 chain in the endoplasmic reticulum. slime lpc 16 0 r0, no gene assigned.
- lpc 18 3 → 2_lysophosphatidylcholine + c18 3 chain in the endoplasmic reticulum. slime lpc 18 3 r0, no gene assigned.
- lpc 18 2 → 2_lysophosphatidylcholine + c18 2 chain in the endoplasmic reticulum. slime lpc 18 2 r0, no gene assigned.
- lpc 18 1 → 2_lysophosphatidylcholine + c18 1d11 chain in the endoplasmic reticulum. slime lpc 18 1 r0, no gene assigned.
- lpc 18 0 → 2_lysophosphatidylcholine + c18 0 chain in the endoplasmic reticulum. slime lpc 18 0 r0, no gene assigned.
- lpc 20 5 → 2_lysophosphatidylcholine + c20 5 chain in the endoplasmic reticulum. slime lpc 20 5 r0, no gene assigned.
- lpc 20 4 → 2_lysophosphatidylcholine + c20 4 chain in the endoplasmic reticulum. slime lpc 20 4 r0, no gene assigned.
- lpc 20 3 → 2_lysophosphatidylcholine + c20 3 chain in the endoplasmic reticulum. slime lpc 20 3 r0, no gene assigned.
- lpc 20 1 → 2_lysophosphatidylcholine + c20 1 chain in the endoplasmic reticulum. slime lpc 20 1 r0, no gene assigned.
- lpc 22 1 → 2_lysophosphatidylcholine + c22 1 chain in the endoplasmic reticulum. slime lpc 22 1 r0, no gene assigned.
- lpc 22 0 → 2_lysophosphatidylcholine + c22 0 chain in the endoplasmic reticulum. slime lpc 22 0 r0, no gene assigned.
- lpc 24 1 → 2_lysophosphatidylcholine + c24 1 chain in the endoplasmic reticulum. slime lpc 24 1 r0, no gene assigned.
- lpc 24 0 → 2_lysophosphatidylcholine + c24 0 chain in the endoplasmic reticulum. slime lpc 24 0 r0, no gene assigned.
- lpc 26 1 → 2_lysophosphatidylcholine + c26 1 chain in the endoplasmic reticulum. slime lpc 26 1 r0, no gene assigned.
- lpc 26 0 → 2_lysophosphatidylcholine + c26 0 chain in the endoplasmic reticulum. slime lpc 26 0 r0, no gene assigned.
- pe 16 0 16 1 → phosphatidylethanolamine + c16 0 chain + c16 1d11 chain in the endoplasmic reticulum. slime pe 16 0 16 1 r0, no gene assigned.
- pe 16 1 16 1 → phosphatidylethanolamine + 2 c16 1d11 chain in the endoplasmic reticulum. slime pe 16 1 16 1 r0, no gene assigned.
- pe 16 1 18 3 → phosphatidylethanolamine + c16 1d11 chain + c18 3 chain in the endoplasmic reticulum. slime pe 16 1 18 3 r0, no gene assigned.
- pe 16 1 18 2 → phosphatidylethanolamine + c16 1d11 chain + c18 2 chain in the endoplasmic reticulum. slime pe 16 1 18 2 r0, no gene assigned.
- pe 16 1 18 1 → phosphatidylethanolamine + c16 1d11 chain + c18 1d11 chain in the endoplasmic reticulum. slime pe 16 1 18 1 r0, no gene assigned.
- pe 16 1 18 0 → phosphatidylethanolamine + c16 1d11 chain + c18 0 chain in the endoplasmic reticulum. slime pe 16 1 18 0 r0, no gene assigned.
- pe 16 0 18 1 → phosphatidylethanolamine + c16 0 chain + c18 1d11 chain in the endoplasmic reticulum. slime pe 16 0 18 1 r0, no gene assigned.
- pe 16 1 20 5 → phosphatidylethanolamine + c16 1d11 chain + c20 5 chain in the endoplasmic reticulum. slime pe 16 1 20 5 r0, no gene assigned.
- pe 16 1 20 4 → phosphatidylethanolamine + c16 1d11 chain + c20 4 chain in the endoplasmic reticulum. slime pe 16 1 20 4 r0, no gene assigned.
- pe 16 0 20 5 → phosphatidylethanolamine + c16 0 chain + c20 5 chain in the endoplasmic reticulum. slime pe 16 0 20 5 r0, no gene assigned.
- pe 16 1 20 3 → phosphatidylethanolamine + c16 1d11 chain + c20 3 chain in the endoplasmic reticulum. slime pe 16 1 20 3 r0, no gene assigned.
- pe 16 0 20 3 → phosphatidylethanolamine + c16 0 chain + c20 3 chain in the endoplasmic reticulum. slime pe 16 0 20 3 r0, no gene assigned.
- pe 18 1 18 1 → phosphatidylethanolamine + 2 c18 1d11 chain in the endoplasmic reticulum. slime pe 18 1 18 1 r0, no gene assigned.
- pe 18 1 20 5 → phosphatidylethanolamine + c18 1d11 chain + c20 5 chain in the endoplasmic reticulum. slime pe 18 1 20 5 r0, no gene assigned.
- pe 18 1 20 4 → phosphatidylethanolamine + c18 1d11 chain + c20 4 chain in the endoplasmic reticulum. slime pe 18 1 20 4 r0, no gene assigned.
- pe 18 1 20 3 → phosphatidylethanolamine + c18 1d11 chain + c20 3 chain in the endoplasmic reticulum. slime pe 18 1 20 3 r0, no gene assigned.
- pe 20 5 20 5 → phosphatidylethanolamine + 2 c20 5 chain in the endoplasmic reticulum. slime pe 20 5 20 5 r0, no gene assigned.
- pe 20 5 20 4 → phosphatidylethanolamine + c20 4 chain + c20 5 chain in the endoplasmic reticulum. slime pe 20 5 20 4 r0, no gene assigned.
- pe 20 5 20 3 → phosphatidylethanolamine + c20 3 chain + c20 5 chain in the endoplasmic reticulum. slime pe 20 5 20 3 r0, no gene assigned.
- pe 20 4 20 4 → phosphatidylethanolamine + 2 c20 4 chain in the endoplasmic reticulum. slime pe 20 4 20 4 r0, no gene assigned.
- pe 20 4 20 3 → phosphatidylethanolamine + c20 3 chain + c20 4 chain in the endoplasmic reticulum. slime pe 20 4 20 3 r0, no gene assigned.
- pe 20 3 20 3 → phosphatidylethanolamine + 2 c20 3 chain in the endoplasmic reticulum. slime pe 20 3 20 3 r0, no gene assigned.
- pe 24 1 16 1 → phosphatidylethanolamine + c16 1d11 chain + c24 1 chain in the endoplasmic reticulum. slime pe 24 1 16 1 r0, no gene assigned.
- pe 24 1 18 1 → phosphatidylethanolamine + c18 1d11 chain + c24 1 chain in the endoplasmic reticulum. slime pe 24 1 18 1 r0, no gene assigned.
- pe 24 1 20 5 → phosphatidylethanolamine + c20 5 chain + c24 1 chain in the endoplasmic reticulum. slime pe 24 1 20 5 r0, no gene assigned.
- pe 24 1 20 4 → phosphatidylethanolamine + c20 4 chain + c24 1 chain in the endoplasmic reticulum. slime pe 24 1 20 4 r0, no gene assigned.
- pe 24 1 20 3 → phosphatidylethanolamine + c20 3 chain + c24 1 chain in the endoplasmic reticulum. slime pe 24 1 20 3 r0, no gene assigned.
- ps 16 0 16 1 → phosphatidylserine + c16 0 chain + c16 1d11 chain in the endoplasmic reticulum. slime ps 16 0 16 1 r0, no gene assigned.
- ps 16 1 16 1 → phosphatidylserine + 2 c16 1d11 chain in the endoplasmic reticulum. slime ps 16 1 16 1 r0, no gene assigned.
- ps 16 1 18 3 → phosphatidylserine + c16 1d11 chain + c18 3 chain in the endoplasmic reticulum. slime ps 16 1 18 3 r0, no gene assigned.
- ps 16 1 18 2 → phosphatidylserine + c16 1d11 chain + c18 2 chain in the endoplasmic reticulum. slime ps 16 1 18 2 r0, no gene assigned.
- ps 16 1 18 1 → phosphatidylserine + c16 1d11 chain + c18 1d11 chain in the endoplasmic reticulum. slime ps 16 1 18 1 r0, no gene assigned.
- ps 16 1 18 0 → phosphatidylserine + c16 1d11 chain + c18 0 chain in the endoplasmic reticulum. slime ps 16 1 18 0 r0, no gene assigned.
- ps 16 0 18 1 → phosphatidylserine + c16 0 chain + c18 1d11 chain in the endoplasmic reticulum. slime ps 16 0 18 1 r0, no gene assigned.
- ps 16 1 20 5 → phosphatidylserine + c16 1d11 chain + c20 5 chain in the endoplasmic reticulum. slime ps 16 1 20 5 r0, no gene assigned.
- ps 16 1 20 4 → phosphatidylserine + c16 1d11 chain + c20 4 chain in the endoplasmic reticulum. slime ps 16 1 20 4 r0, no gene assigned.
- ps 16 0 20 5 → phosphatidylserine + c16 0 chain + c20 5 chain in the endoplasmic reticulum. slime ps 16 0 20 5 r0, no gene assigned.
- ps 16 1 20 3 → phosphatidylserine + c16 1d11 chain + c20 3 chain in the endoplasmic reticulum. slime ps 16 1 20 3 r0, no gene assigned.
- ps 16 0 20 3 → phosphatidylserine + c16 0 chain + c20 3 chain in the endoplasmic reticulum. slime ps 16 0 20 3 r0, no gene assigned.
- ps 18 1 18 1 → phosphatidylserine + 2 c18 1d11 chain in the endoplasmic reticulum. slime ps 18 1 18 1 r0, no gene assigned.
- ps 18 1 20 5 → phosphatidylserine + c18 1d11 chain + c20 5 chain in the endoplasmic reticulum. slime ps 18 1 20 5 r0, no gene assigned.
- ps 18 1 20 4 → phosphatidylserine + c18 1d11 chain + c20 4 chain in the endoplasmic reticulum. slime ps 18 1 20 4 r0, no gene assigned.
- ps 18 1 20 3 → phosphatidylserine + c18 1d11 chain + c20 3 chain in the endoplasmic reticulum. slime ps 18 1 20 3 r0, no gene assigned.
- ps 20 5 20 5 → phosphatidylserine + 2 c20 5 chain in the endoplasmic reticulum. slime ps 20 5 20 5 r0, no gene assigned.
- ps 20 5 20 4 → phosphatidylserine + c20 4 chain + c20 5 chain in the endoplasmic reticulum. slime ps 20 5 20 4 r0, no gene assigned.
- ps 20 5 20 3 → phosphatidylserine + c20 3 chain + c20 5 chain in the endoplasmic reticulum. slime ps 20 5 20 3 r0, no gene assigned.
- ps 20 4 20 4 → phosphatidylserine + 2 c20 4 chain in the endoplasmic reticulum. slime ps 20 4 20 4 r0, no gene assigned.
- ps 20 4 20 3 → phosphatidylserine + c20 3 chain + c20 4 chain in the endoplasmic reticulum. slime ps 20 4 20 3 r0, no gene assigned.
- ps 20 3 20 3 → phosphatidylserine + 2 c20 3 chain in the endoplasmic reticulum. slime ps 20 3 20 3 r0, no gene assigned.
- ps 24 1 16 1 → phosphatidylserine + c16 1d11 chain + c24 1 chain in the endoplasmic reticulum. slime ps 24 1 16 1 r0, no gene assigned.
- ps 24 1 18 1 → phosphatidylserine + c18 1d11 chain + c24 1 chain in the endoplasmic reticulum. slime ps 24 1 18 1 r0, no gene assigned.
- ps 24 1 20 5 → phosphatidylserine + c20 5 chain + c24 1 chain in the endoplasmic reticulum. slime ps 24 1 20 5 r0, no gene assigned.
- ps 24 1 20 4 → phosphatidylserine + c20 4 chain + c24 1 chain in the endoplasmic reticulum. slime ps 24 1 20 4 r0, no gene assigned.
- ps 24 1 20 3 → phosphatidylserine + c20 3 chain + c24 1 chain in the endoplasmic reticulum. slime ps 24 1 20 3 r0, no gene assigned.
- pi 16 0 16 1 [cytoplasm] → 1 phosphatidyl myo inositol [cytoplasm] + c16 0 chain [endoplasmic reticulum] + c16 1d11 chain [endoplasmic reticulum]. slime pi 16 0 16 1 r0, no gene assigned.
- pi 16 1 16 1 [cytoplasm] → 1 phosphatidyl myo inositol [cytoplasm] + 2 c16 1d11 chain [endoplasmic reticulum]. slime pi 16 1 16 1 r0, no gene assigned.
- pi 16 1 18 3 [cytoplasm] → 1 phosphatidyl myo inositol [cytoplasm] + c16 1d11 chain [endoplasmic reticulum] + c18 3 chain [endoplasmic reticulum]. slime pi 16 1 18 3 r0, no gene assigned.
- pi 16 1 18 2 [cytoplasm] → 1 phosphatidyl myo inositol [cytoplasm] + c16 1d11 chain [endoplasmic reticulum] + c18 2 chain [endoplasmic reticulum]. slime pi 16 1 18 2 r0, no gene assigned.
- pi 16 1 18 1 [cytoplasm] → 1 phosphatidyl myo inositol [cytoplasm] + c16 1d11 chain [endoplasmic reticulum] + c18 1d11 chain [endoplasmic reticulum]. slime pi 16 1 18 1 r0, no gene assigned.
- pi 16 1 18 0 [cytoplasm] → 1 phosphatidyl myo inositol [cytoplasm] + c16 1d11 chain [endoplasmic reticulum] + c18 0 chain [endoplasmic reticulum]. slime pi 16 1 18 0 r0, no gene assigned.
- pi 16 0 18 1 [cytoplasm] → 1 phosphatidyl myo inositol [cytoplasm] + c16 0 chain [endoplasmic reticulum] + c18 1d11 chain [endoplasmic reticulum]. slime pi 16 0 18 1 r0, no gene assigned.
- pi 16 1 20 5 [cytoplasm] → 1 phosphatidyl myo inositol [cytoplasm] + c16 1d11 chain [endoplasmic reticulum] + c20 5 chain [endoplasmic reticulum]. slime pi 16 1 20 5 r0, no gene assigned.
- pi 16 1 20 4 [cytoplasm] → 1 phosphatidyl myo inositol [cytoplasm] + c16 1d11 chain [endoplasmic reticulum] + c20 4 chain [endoplasmic reticulum]. slime pi 16 1 20 4 r0, no gene assigned.
- pi 16 0 20 5 [cytoplasm] → 1 phosphatidyl myo inositol [cytoplasm] + c16 0 chain [endoplasmic reticulum] + c20 5 chain [endoplasmic reticulum]. slime pi 16 0 20 5 r0, no gene assigned.
- pi 16 1 20 3 [cytoplasm] → 1 phosphatidyl myo inositol [cytoplasm] + c16 1d11 chain [endoplasmic reticulum] + c20 3 chain [endoplasmic reticulum]. slime pi 16 1 20 3 r0, no gene assigned.
- pi 16 0 20 3 [cytoplasm] → 1 phosphatidyl myo inositol [cytoplasm] + c16 0 chain [endoplasmic reticulum] + c20 3 chain [endoplasmic reticulum]. slime pi 16 0 20 3 r0, no gene assigned.
- pi 18 1 18 1 [cytoplasm] → 1 phosphatidyl myo inositol [cytoplasm] + 2 c18 1d11 chain [endoplasmic reticulum]. slime pi 18 1 18 1 r0, no gene assigned.
- pi 18 1 20 5 [cytoplasm] → 1 phosphatidyl myo inositol [cytoplasm] + c18 1d11 chain [endoplasmic reticulum] + c20 5 chain [endoplasmic reticulum]. slime pi 18 1 20 5 r0, no gene assigned.
- pi 18 1 20 4 [cytoplasm] → 1 phosphatidyl myo inositol [cytoplasm] + c18 1d11 chain [endoplasmic reticulum] + c20 4 chain [endoplasmic reticulum]. slime pi 18 1 20 4 r0, no gene assigned.
- pi 18 1 20 3 [cytoplasm] → 1 phosphatidyl myo inositol [cytoplasm] + c18 1d11 chain [endoplasmic reticulum] + c20 3 chain [endoplasmic reticulum]. slime pi 18 1 20 3 r0, no gene assigned.
- pi 20 5 20 5 [cytoplasm] → 1 phosphatidyl myo inositol [cytoplasm] + 2 c20 5 chain [endoplasmic reticulum]. slime pi 20 5 20 5 r0, no gene assigned.
- pi 20 3 20 3 [cytoplasm] → 1 phosphatidyl myo inositol [cytoplasm] + c20 3 chain [endoplasmic reticulum] + c20 5 chain [endoplasmic reticulum]. slime pi 20 3 20 3 r0, no gene assigned.
- pi 24 1 16 1 [cytoplasm] → 1 phosphatidyl myo inositol [cytoplasm] + c16 1d11 chain [endoplasmic reticulum] + c24 1 chain [endoplasmic reticulum]. slime pi 24 1 16 1 r0, no gene assigned.
- pi 24 1 18 1 [cytoplasm] → 1 phosphatidyl myo inositol [cytoplasm] + c18 1d11 chain [endoplasmic reticulum] + c24 1 chain [endoplasmic reticulum]. slime pi 24 1 18 1 r0, no gene assigned.
- pi 24 1 20 5 [cytoplasm] → 1 phosphatidyl myo inositol [cytoplasm] + c20 5 chain [endoplasmic reticulum] + c24 1 chain [endoplasmic reticulum]. slime pi 24 1 20 5 r0, no gene assigned.
- pi 24 1 20 4 [cytoplasm] → 1 phosphatidyl myo inositol [cytoplasm] + c20 4 chain [endoplasmic reticulum] + c24 1 chain [endoplasmic reticulum]. slime pi 24 1 20 4 r0, no gene assigned.
- pi 24 1 20 3 [cytoplasm] → 1 phosphatidyl myo inositol [cytoplasm] + c20 3 chain [endoplasmic reticulum] + c24 1 chain [endoplasmic reticulum]. slime pi 24 1 20 3 r0, no gene assigned.
- 9 methyl hexadecanoyl 4e 8e sphingadienine → ceramide + c16 0 chain in the endoplasmic reticulum. slime d18 2 d4 8 9me 16 0 r0, no gene assigned.
- glycosyl 9 methyl hexadecanoyl 4e 8e sphingadienine [Golgi] → glucosylceramide [Golgi] + c16 0 chain [endoplasmic reticulum]. slime glc d18 2 d4 8 9me 16 0 r0, no gene assigned.